Dopamine biosynthesis in Papio anubis

Class: Catecholamine biosynthesis. Proteins placed by automatic annotation (unreviewed entries).

Sub-pathway: dopamine from L-tyrosine
Step 1 of 2: tyrosine 3-monooxygenase (EC 1.14.16.2). Genes: ENSPANG00000006616.3 (A0A096MSC3)
  (6R)-L-erythro-5,6,7,8-tetrahydrobiopterin + L-tyrosine + O2 = (4aS,6R)-4a-hydroxy-L-erythro-5,6,7,8-tetrahydrobiopterin + L-dopa [RHEA:18201]
